A KEGG organism pathway
Organism: Shewanella carassii (Prokaryotes > Bacteria > other Gammaproteobacteria > Shewanella)
Genes are placed on KEGG's reference pathway by orthology. The organism may not use every step.
Only part of this genome's gene assignments is listed here.

Reactions
  L-Selenocysteine => L-Alanine + Hydrogen selenide. L-Selenocysteine + Reduced acceptor <=> Hydrogen selenide + L-Alanine + Acceptor (R03599, EC 4.4.1.16). Catalysed by cysteine desulfurase / selenocysteine lyase: sufS (TUM17387_30830).
  Hydrogen selenide => Selenophosphoric acid. ATP + Hydrogen selenide + H2O <=> AMP + Selenophosphoric acid + Orthophosphate (R03595, EC 2.7.9.3). Catalysed by selenide, water dikinase: selD (TUM17387_01730).
  L-Seryl-tRNA(Sec) + Selenophosphoric acid => L-Selenocysteinyl-tRNA(Sec). L-Seryl-tRNA(Sec) + Selenophosphoric acid <=> L-Selenocysteinyl-tRNA(Sec) + Orthophosphate (R08219, EC 2.9.1.1). Catalysed by L-seryl-tRNA(Ser) seleniumtransferase: selA (TUM17387_33310).
  Selenate => Adenylyl selenate. ATP + Selenate <=> Diphosphate + Adenylyl selenate (R04929, EC 2.7.7.4). Catalysed by sulfate adenylyltransferase subunit 1: cysN (TUM17387_31180); sulfate adenylyltransferase subunit 2: cysD (TUM17387_31190).
  L-Selenocysteine => L-Selenocystathionine. O-Phosphorylhomoserine + L-Selenocysteine <=> L-Selenocystathionine + Orthophosphate (R04944, EC 2.5.1.48). Catalysed by cystathionine gamma-synthase: metB (TUM17387_33550).
  L-Selenocystathionine => Selenohomocysteine. L-Selenocystathionine + H2O <=> Selenohomocysteine + Ammonia + Pyruvate (R04941, EC 4.4.1.13). Catalysed by cysteine-S-conjugate beta-lyase: metC (TUM17387_22560).
  Selenohomocysteine => L-Selenomethionine. Selenohomocysteine + 5-Methyltetrahydropteroyltri-L-glutamate <=> L-Selenomethionine + Tetrahydropteroyltri-L-glutamate (R09365, EC 2.1.1.13, 2.1.1.14). Catalysed by 5-methyltetrahydrofolate--homocysteine methyltransferase: metH (TUM17387_32420); 5-methyltetrahydropteroyltriglutamate--homocysteine methyltransferase: metE (TUM17387_08750).
  L-Selenomethionine => Methaneselenol. L-Selenomethionine + H2O <=> Methaneselenol + Ammonia + 2-Oxobutanoate (R04770, EC 4.4.1.11). Catalysed by methionine-gamma-lyase: mdeA (TUM17387_24990).
  L-Selenomethionine => Selenomethionyl-tRNA(Met). ATP + L-Selenomethionine + tRNA(Met) <=> AMP + Diphosphate + Selenomethionyl-tRNA(Met) (R04773, EC 6.1.1.10). Catalysed by methionyl-tRNA synthetase: metG (TUM17387_17800).
  L-Selenocysteine => L-Selenocystathionine. O-Succinyl-L-homoserine + L-Selenocysteine <=> L-Selenocystathionine + Succinate (R04946, EC 2.5.1.48). Catalysed by cystathionine gamma-synthase: metB.
  Selenite => Hydrogen selenide. Hydrogen selenide + 3 NADP+ + 3 H2O <=> Selenite + 3 NADPH + 5 H+ (R03596, EC 1.8.1.9). Catalysed by thioredoxin reductase (NADPH): trxB (TUM17387_20280).
  Methylselenic acid => Methaneselenol. 2 NADPH + 2 H+ + Methylselenic acid <=> 2 NADP+ + 2 H2O + Methaneselenol (R09372, EC 1.8.1.9). Catalysed by thioredoxin reductase (NADPH): trxB.

The pathway described above: Selenocompound metabolism - Shewanella carassii
KEGG pathway scaa00450
Class: Metabolism > Metabolism of other amino acids
